Glycolysis in Halapricum desulfuricans

Class: Carbohydrate degradation. Proteins placed by automatic annotation (unreviewed entries).

Sub-pathway: D-glyceraldehyde 3-phosphate and glycerone phosphate from D-glucose
Step 2 of 4: glucose-6-phosphate isomerase (EC 5.3.1.9). Genes: pgi (HSR122_1589, A0A897N3L5), pgi (HSEST_2137, A0A897NS31)
  alpha-D-glucose 6-phosphate = beta-D-fructose 6-phosphate [RHEA:11816]

Sub-pathway: D-glyceraldehyde 3-phosphate from glycerone phosphate
Step 1 of 1: triose-phosphate isomerase (EC 5.3.1.1). Genes: tpiA (HSR122_1975, A0A897N4N8), tpiA (HSEST_1304, A0A897NPV6)
  D-glyceraldehyde 3-phosphate = dihydroxyacetone phosphate [RHEA:18585]

Sub-pathway: pyruvate from D-glyceraldehyde 3-phosphate
Step 2 of 5: phosphoglycerate kinase (EC 2.7.2.3). Genes: pgk (HSR122_0079, A0A897N4U2), pgk (HSEST_2749, A0A897NTW2)
  (2R)-3-phosphoglycerate + ATP = (2R)-3-phospho-glyceroyl phosphate + ADP [RHEA:14801]
Step 3 of 5: phosphoglycerate mutase (2,3-diphosphoglycerate-dependent) (EC 5.4.2.11); phosphoglycerate mutase (2,3-diphosphoglycerate-independent) (EC 5.4.2.12). Genes: gpmI (HSR122_0465, A0A897N9R9), gpmI (HSEST_1509, A0A897NQI6)
  (2R)-2-phosphoglycerate = (2R)-3-phosphoglycerate [RHEA:15901]
Step 4 of 5: phosphopyruvate hydratase (EC 4.2.1.11). Genes: eno (HSR122_1942, A0A897N9F7), eno2 (HSR122_2652, A0A897NC34), eno2 (HSEST_2078, A0A897NT37), eno (HSEST_1794, A0A897NUU8)
  (2R)-2-phosphoglycerate = phosphoenolpyruvate + H2O [RHEA:10164]
Step 5 of 5: pyruvate kinase (EC 2.7.1.40). Genes: pykF (HSR122_0456, A0A897N5J8), pykF2 (HSR122_2257, A0A897NAB3), pykF (HSEST_1499, A0A897NQH4), pykF2 (HSEST_1904, A0A897NXE4)
  pyruvate + ATP = phosphoenolpyruvate + ADP + H(+) [RHEA:18157]
